# Exopolysaccharide biosynthesis - Tenacibaculum todarodis
KEGG pathway ten00543
Organism: Tenacibaculum todarodis (Prokaryotes > Bacteria > Bacteroidota > Tenacibaculum)
Genes are placed on KEGG's reference pathway by orthology. The organism may not use every step.
Only part of this genome's gene assignments is listed here.
Class: Metabolism > Glycan biosynthesis and metabolism

Extracellular polysaccharides or exopolysaccharides (EPS) are diverse macromolecules synthesized by microorganisms and secreted into the surrounding environment. Major parts of biofilms for bacterial communities are formed by exopolysaccharides, such as colonic acid, alginate, Psl polysaccharide, poly-N-acetyl-glucosamine and vibrio polysaccharide. Other examples of EPSs include amylovoran and stewartan in plant-pathogenic bacteria, as well as industrially used xanthan.

Genes
- LPB136_13140: serine acetyltransferase [K00640; EC 2.3.1.30]
- LPB136_02935: hypothetical protein [K13665]
